# O-Antigen nucleotide sugar biosynthesis - Vulcanimicrobium alpinum
KEGG pathway vab00541
Organism: Vulcanimicrobium alpinum (Prokaryotes > Bacteria > Vulcanimicrobiota > Vulcanimicrobium)
Projected from a reference pathway through KEGG orthologs, so not all of it need apply to this organism.
Class: Metabolism > Glycan biosynthesis and metabolism

dTDP-L-Rha biosynthesis, Glc-1P => dTDP-L-Rha (module M00793, complete in this genome)
1. D-Glucose 1-phosphate => dTDP-glucose. dTTP + D-Glucose 1-phosphate <=> Diphosphate + dTDP-glucose (R02328, EC 2.7.7.24). Catalysed by glucose-1-phosphate thymidylyltransferase: WPS_29240.
2. dTDP-glucose => dTDP-4-oxo-6-deoxy-D-glucose. dTDP-glucose <=> dTDP-4-oxo-6-deoxy-D-glucose + H2O (R06513, EC 4.2.1.46). Catalysed by dTDP-glucose 4,6-dehydratase: WPS_29250, wcaG (WPS_29460).
3. dTDP-4-oxo-6-deoxy-D-glucose <=> dTDP-4-dehydro-beta-L-rhamnose (R06514, EC 5.1.3.13). Catalysed by dTDP-4-dehydrorhamnose 3,5-epimerase: WPS_15200.
4. dTDP-4-dehydro-beta-L-rhamnose => dTDP-L-rhamnose. dTDP-L-rhamnose + NADP+ <=> dTDP-4-dehydro-beta-L-rhamnose + NADPH + H+ (R02777, EC 1.1.1.133). Catalysed by dTDP-4-dehydrorhamnose reductase: WPS_26450, WPS_29230.

GDP-D-Rha biosynthesis, GDP-Man => GDP-D-Rha (module M01018, complete in this genome)
1. GDP-mannose => GDP-4-dehydro-6-deoxy-D-mannose. GDP-mannose <=> GDP-4-dehydro-6-deoxy-D-mannose + H2O (R00888, EC 4.2.1.47). Catalysed by GDPmannose 4,6-dehydratase: WPS_29130.
2. GDP-4-dehydro-6-deoxy-D-mannose => GDP-6-deoxy-D-mannose. GDP-6-deoxy-D-mannose + NAD+ <=> GDP-4-dehydro-6-deoxy-D-mannose + NADH + H+ (R03397, EC 1.1.1.281). Catalysed by GDP-4-dehydro-6-deoxy-D-mannose reductase: WPS_29120. Alternatively: GDP-6-deoxy-D-mannose + NADP+ <=> GDP-4-dehydro-6-deoxy-D-mannose + NADPH + H+ (R03399, EC 1.1.1.281). Catalysed by GDP-4-dehydro-6-deoxy-D-mannose reductase: WPS_29120.

CDP-Tyv biosynthesis, Glc-1P => CDP-Par => CDP-Tyv (module M01029, partly present)
1. D-Glucose 1-phosphate <=> CDP-glucose. CTP + D-Glucose 1-phosphate <=> Diphosphate + CDP-glucose (R00956, EC 2.7.7.33). Catalysed by glucose-1-phosphate cytidylyltransferase: gcd1 (WPS_25540).
2. CDP-glucose => CDP-4-dehydro-6-deoxy-D-glucose. CDP-glucose <=> CDP-4-dehydro-6-deoxy-D-glucose + H2O (R02426, EC 4.2.1.45). Catalysed by CDP-glucose 4,6-dehydratase: rfbG (WPS_15440).
3. CDP-4-dehydro-6-deoxy-D-glucose => CDP-4-dehydro-3,6-dideoxy-D-glucose. Reaction R03391 or R03392. No gene is listed for this step.
4. CDP-4-dehydro-3,6-dideoxy-D-glucose => CDP-3,6-dideoxy-D-glucose. Reaction R04265. No gene is listed for this step.
5. CDP-3,6-dideoxy-D-glucose <=> CDP-3,6-dideoxy-D-mannose (R04266, EC 5.1.3.10). Catalysed by CDP-paratose 2-epimerase: WPS_29430, WPS_29440.

Further reactions
- UDP-glucose => UDP-glucuronate. UDP-glucose + H2O + 2 NAD+ <=> UDP-glucuronate + 2 NADH + 2 H+ (R00286, EC 1.1.1.22). Catalysed by UDPglucose 6-dehydrogenase: WPS_29470.
- UDP-N-acetyl-alpha-D-glucosamine <=> UDP-N-acetyl-D-mannosamine (R00420, EC 5.1.3.14). Catalysed by UDP-N-acetylglucosamine 2-epimerase (non-hydrolysing): WPS_34430.
- N-Acetyl-alpha-D-glucosamine 1-phosphate => UDP-N-acetyl-alpha-D-glucosamine. UTP + N-Acetyl-alpha-D-glucosamine 1-phosphate <=> Diphosphate + UDP-N-acetyl-alpha-D-glucosamine (R00416, EC 2.7.7.23). Catalysed by bifunctional UDP-N-acetylglucosamine pyrophosphorylase / glucosamine-1-phosphate N-acetyltransferase: glmU (WPS_31140).

Other genes on the map
- WPS_02680: UDP-glucose 4-epimerase [K01784; EC 5.1.3.2]
- rfbD (WPS_27000): UDP-galactopyranose mutase [K01854; EC 5.4.99.9]
- WPS_25060: mannose-6-phosphate isomerase [K01809; EC 5.3.1.8]
- manB (WPS_24530): phosphomannomutase/phosphoglucomutase [K01840; EC 5.4.2.8]

Modules complete in this genome
- dTDP-L-Rha biosynthesis, Glc-1P => dTDP-L-Rha (M00793)
- GDP-D-Rha biosynthesis, GDP-Man => GDP-D-Rha (M01018)
